L-methionine biosynthesis via de novo pathway in Vibrio cholerae O1 biovar El Tor str. N16961

Class: Amino-acid biosynthesis. Proteins placed by automatic annotation (unreviewed entries).

Sub-pathway: L-homoserine from L-aspartate
Step 1 of 3: aspartate kinase (EC 2.7.2.4). Genes: VC_0547 (Q9KUH4), VC_0391 (Q9KUW8)
  L-aspartate + ATP = 4-phospho-L-aspartate + ADP [RHEA:23776]
Step 1 of 3: aspartate kinase (EC 2.7.2.4); homoserine dehydrogenase (EC 1.1.1.3). Genes: VC_2684 (Q9KNP7), VC_2364 (Q9KPK3)
  L-aspartate + ATP = 4-phospho-L-aspartate + ADP [RHEA:23776]
  L-homoserine + NAD(+) = L-aspartate 4-semialdehyde + NADH + H(+) [RHEA:15757]
  L-homoserine + NADP(+) = L-aspartate 4-semialdehyde + NADPH + H(+) [RHEA:15761]
